Organism: Actinoplanes regularis. Proteins placed by automatic annotation (unreviewed entries).

Sub-pathway: NH(3) and pyruvate from L-alanine
Step 1 of 1: alanine dehydrogenase (EC 1.4.1.1). Genes: SAMN06264365_10680 (A0A238ZJ59), SAMN06264365_12229 (A0A239GRM4)
  L-alanine + NAD(+) + H2O = pyruvate + NH4(+) + NADH + H(+) [RHEA:18405]

Pathway: L-alanine degradation via dehydrogenase pathway (amino-acid degradation) in Actinoplanes regularis.
